Pathway: Galactose metabolism - Fervidobacterium nodosum
KEGG pathway fno00052
Organism: Fervidobacterium nodosum (Prokaryotes > Bacteria > Thermotogota > Fervidobacterium)
Projected from a reference pathway through KEGG orthologs, so not all of it need apply to this organism.
Class: Metabolism > Carbohydrate metabolism

Galactose degradation, Leloir pathway, galactose => alpha-D-glucose-1P (module M00632, complete in this genome):
(1) D-Galactose <=> alpha-D-Galactose (R10619, EC 5.1.3.3). Catalysed by aldose 1-epimerase: Fnod_1210.
(2) alpha-D-Galactose => alpha-D-Galactose 1-phosphate. ATP + alpha-D-Galactose <=> ADP + alpha-D-Galactose 1-phosphate (R01092, EC 2.7.1.6). Catalysed by galactokinase: Fnod_0415.
(3) alpha-D-Galactose 1-phosphate + UDP-glucose <=> UDP-alpha-D-galactose + D-Glucose 1-phosphate. UDP-glucose + alpha-D-Galactose 1-phosphate <=> D-Glucose 1-phosphate + UDP-alpha-D-galactose (R00955, EC 2.7.7.12). Catalysed by UDPglucose--hexose-1-phosphate uridylyltransferase: Fnod_0416, Fnod_0305.
(4) UDP-alpha-D-galactose <=> UDP-glucose. UDP-glucose <=> UDP-alpha-D-galactose (R00291, EC 5.1.3.2). Catalysed by UDP-glucose 4-epimerase: Fnod_0145.

Further reactions:
* UDP-alpha-D-galactose <=> UDP-alpha-D-galactofuranose (R00505, EC 5.4.99.9). Catalysed by UDP-galactopyranose mutase: Fnod_1454.
* D-Tagatose 6-phosphate <=> D-Tagatose 1,6-bisphosphate. D-Tagatose 6-phosphate + ATP <=> D-Tagatose 1,6-bisphosphate + ADP (R03236, EC 2.7.1.11). Catalysed by 6-phosphofructokinase 1: Fnod_1661; 6-phosphofructokinase 2: Fnod_1351; ATP-dependent phosphofructokinase / diphosphate-dependent phosphofructokinase: Fnod_1550, Fnod_1343.
* D-Tagatose 6-phosphate <=> D-Tagatose 1,6-bisphosphate. CTP + D-Tagatose 6-phosphate <=> CDP + D-Tagatose 1,6-bisphosphate (R03237, EC 2.7.1.11). Catalysed by 6-phosphofructokinase 1: Fnod_1661; 6-phosphofructokinase 2: Fnod_1351.
* D-Tagatose 6-phosphate <=> D-Tagatose 1,6-bisphosphate. UTP + D-Tagatose 6-phosphate <=> UDP + D-Tagatose 1,6-bisphosphate (R03238, EC 2.7.1.11). Catalysed by 6-phosphofructokinase 1: Fnod_1661; 6-phosphofructokinase 2: Fnod_1351.
* D-Tagatose 6-phosphate <=> D-Tagatose 1,6-bisphosphate. ITP + D-Tagatose 6-phosphate <=> IDP + D-Tagatose 1,6-bisphosphate (R03239, EC 2.7.1.11). Catalysed by 6-phosphofructokinase 1: Fnod_1661; 6-phosphofructokinase 2: Fnod_1351.
* Lactose => alpha-D-Glucose + D-Galactose. Lactose + H2O <=> alpha-D-Glucose + D-Galactose (R01678, EC 3.2.1.23). Catalysed by beta-galactosidase: Fnod_1558.
* alpha-D-Glucose <=> alpha-D-Glucose 6-phosphate. ATP + alpha-D-Glucose <=> ADP + alpha-D-Glucose 6-phosphate (R01786, EC 2.7.1.2). Catalysed by glucokinase: Fnod_0088.
* Galactan => D-Galactose. Galactan + H2O <=> D-Galactose + Galactan (R01105, EC 3.2.1.23). Catalysed by beta-galactosidase: Fnod_1558; beta-galactosidase: Fnod_0419.
* alpha-D-Galactosyl-(1->3)-1D-myo-inositol <=> D-Galactose + myo-Inositol. alpha-D-Galactosyl-(1->3)-1D-myo-inositol + H2O <=> myo-Inositol + D-Galactose (R01194, EC 3.2.1.22). Catalysed by alpha-galactosidase: Fnod_0417.
* Raffinose => Sucrose. Raffinose + H2O <=> D-Galactose + Sucrose (R01103, EC 3.2.1.22). Catalysed by alpha-galactosidase: Fnod_0417.
* Sucrose => D-Glucose + D-Fructose. Sucrose + H2O <=> D-Fructose + D-Glucose (R00801, EC 3.2.1.20). Catalysed by alpha-glucosidase: Fnod_1570.
* Melibiose => D-Galactose + D-Glucose. Melibiose + H2O <=> D-Galactose + D-Glucose (R01101, EC 3.2.1.22). Catalysed by alpha-galactosidase: Fnod_0417.
* Stachyose => D-Galactose + Raffinose. Stachyose + H2O <=> Raffinose + D-Galactose (R03634, EC 3.2.1.22). Catalysed by alpha-galactosidase: Fnod_0417.
* D-Gal alpha 1->6D-Gal alpha 1->6D-Glucose => Melibiose + D-Galactose. D-Gal alpha 1->6D-Gal alpha 1->6D-Glucose + H2O <=> D-Galactose + Melibiose (R05549, EC 3.2.1.22). Catalysed by alpha-galactosidase: Fnod_0417.
* D-Glucose 1-phosphate <=> alpha-D-Glucose 6-phosphate (R00959, EC 5.4.2.2). Catalysed by phosphoglucomutase: Fnod_0958.
* 3-beta-D-Galactosyl-sn-glycerol <=> Glycerol + D-Galactose. 3-beta-D-Galactosyl-sn-glycerol + H2O <=> D-Galactose + Glycerol (R01104, EC 3.2.1.22). Catalysed by alpha-galactosidase: Fnod_0417.
* Epimelibiose <=> D-Mannose + D-Galactose. Epimelibiose + H2O <=> D-Mannose + D-Galactose (R01329, EC 3.2.1.22). Catalysed by alpha-galactosidase: Fnod_0417.
* Melibiitol <=> D-Sorbitol + D-Galactose. Melibiitol + H2O <=> D-Sorbitol + D-Galactose (R02926, EC 3.2.1.22). Catalysed by alpha-galactosidase: Fnod_0417.

Modules complete in this genome:
* Galactose degradation, Leloir pathway, galactose => alpha-D-glucose-1P (M00632)
* UDP-Gal biosynthesis, Gal => UDP-Gal (M00554)
* UDP-Galf biosynthesis, UDP-Glc => UDP-Galf (M01004)
